One subsystem of Gut microbiome atlas model msp_0755c, a genome-scale metabolic model of unclassified Clostridiales 5 (metagenomic species pangenome msp_0755c): 3 reactions.
The model file names no subsystems; reactions are grouped by the subsystem or pathway that their identifiers have in BiGG, VMH, KEGG or MetaCyc, so a group may be only a fragment of its pathway.

reaction | equation | compartment | EC | gene rule | PMID
5-Dehydro-4-deoxy-D-glucarate tartronate-semialdehyde-lyase | 5-Dehydro-4-deoxy-D-glucarate <=> Pyruvate + Tartronate semialdehyde | cytosol | 4.1.2.20 | - | -
rxn02346 | Pyruvate + Tartronate semialdehyde <=> 2-Dehydro-3-deoxy-D-glucarate | cytosol | 4.1.2.20 | - | -
rxn07489 | H2O + L-Galactose 1-phosphate => Phosphate + H+ + L-Galactose | cytosol | 3.1.3.- | - | -

Subsystem: Ascorbate and aldarate metabolism